Organism: Kushneria sinocarnis. Proteins placed by automatic annotation (unreviewed entries).

Sub-pathway: 1-deoxy-D-xylulose 5-phosphate from D-glyceraldehyde 3-phosphate and pyruvate
Step 1 of 1: 1-deoxy-D-xylulose-5-phosphate synthase (EC 2.2.1.7). Genes: dxs (C7446_0185, A0A420X0K2)
  D-glyceraldehyde 3-phosphate + pyruvate + H(+) = 1-deoxy-D-xylulose 5-phosphate + CO2 [RHEA:12605]

Pathway: 1-deoxy-D-xylulose 5-phosphate biosynthesis (metabolic intermediate biosynthesis) in Kushneria sinocarnis.
